# Mismatch repair - Amphiura filiformis
KEGG pathway afil03430
Organism: Amphiura filiformis (Eukaryotes > Animals > other Deuterostomes > Echinoderms)
The steps and any description are KEGG's general ones. This genome's genes are matched to them by orthology.
Only part of this genome's gene assignments is listed here.
Class: Genetic Information Processing > Replication and repair

Genes:
* 140155012: DNA polymerase delta subunit 1 [K02327; EC 2.7.7.7]
* 140151237: DNA polymerase delta subunit 2 [K02328]
* 140161319: single-strand DNA-binding protein [K03111]
* 140143829: uncharacterized protein [K03504]
* 140170112: uncharacterized protein [K03504]
* 140168781: DNA polymerase delta subunit 4 [K03505]
* 140171906: proliferating cell nuclear antigen [K04802]
* 140164748: replication factor A1 [K07466]
* 140151211: DNA mismatch repair protein MLH1 [K08734]
* 140156718: DNA mismatch repair protein MSH2 [K08735]
* 140159093: DNA mismatch repair protein MSH3 [K08736]
* 140149216: DNA mismatch repair protein MSH6 [K08737]
* 140166363: replication factor A2 [K10739]
* 140150753: replication protein A 14 kDa subunit-like [K10740]
* 140161886: exonuclease 1 [K10746; EC 3.1.-.-]
* 140151369: replication factor C subunit 1 [K10754]
* 140144799: LOW QUALITY PROTEIN: replication factor C subunit 2-like [K10755]
* 140165047: DNA mismatch repair protein PMS2 [K10858]
